Type IVB secretion/DNA transfer system in Thioflavicoccus mobilis 8321

Genome GCF_000327045.1 (Gammaproteobacteria); 1 of 7 orthologous groups present.

- DotG, Type IVB secretion/DNA transfer system protein DotG/IcmE, contains pentapeptide repeats (COG1357): THIMO_RS09315 (WP_015280853.1, 284 aa)
Not found in this genome: DotC (COG6034), DotD (COG6035), DotE (COG6036), DotF (COG6037), DotH (COG6038), DotN (COG6039)
